Organism: Oryza alta
Source: MapMan bin assignment (PLAZA 5.0)

Genes assigned to this bin (2):
- GWHGAZTO023943
- GWHGAZTO074012

MapMan bin: Multi-process regulation > Rop-GTPase regulatory system > RopGEF guanine nucleotide exchange factor activities > exchange factor (DHR2)
Identifier: 27.4.3.2
Parent bin: Multi-process regulation > Rop-GTPase regulatory system > RopGEF guanine nucleotide exchange factor activities
